A KEGG organism pathway
Organism: Winkia neuii subsp. anitrata (Prokaryotes > Bacteria > Actinomycetota > Winkia)
The steps and any description are KEGG's general ones. This genome's genes are matched to them by orthology.
Only part of this genome's gene assignments is listed here.

## Reaction sequence 1
Step 1: alpha-D-Glucose => alpha-D-Glucose 6-phosphate. Polyphosphate + alpha-D-Glucose <=> Polyphosphate + alpha-D-Glucose 6-phosphate (R02189, EC 2.7.1.63). Catalysed by polyphosphate glucokinase: PIG85_02965, PIG85_04760.
Step 2: alpha-D-Glucose 6-phosphate <=> D-Glucose 1-phosphate. D-Glucose 1-phosphate <=> alpha-D-Glucose 6-phosphate (R00959, EC 5.4.2.2). Catalysed by phosphoglucomutase: pgm (PIG85_09275).
Step 3: D-Glucose 1-phosphate <=> UDP-glucose. UTP + D-Glucose 1-phosphate <=> Diphosphate + UDP-glucose (R00289, EC 2.7.7.9). Catalysed by UTP--glucose-1-phosphate uridylyltransferase: PIG85_06320.

## Reaction sequence 2
Step 1: UDP-glucose <=> UDP-alpha-D-galactose (R00291, EC 5.1.3.2). Catalysed by UDP-glucose 4-epimerase: galE (PIG85_03480).
Step 2: UDP-alpha-D-galactose <=> UDP-alpha-D-galactofuranose (R00505, EC 5.4.99.9). Catalysed by UDP-galactopyranose mutase: glf (PIG85_03575).

## Reaction sequence 3 (genes listed for only part of it)
Step 1: D-Fructose 6-phosphate => D-Glucosamine 6-phosphate. L-Glutamine + D-Fructose 6-phosphate <=> L-Glutamate + D-Glucosamine 6-phosphate (R00768, EC 2.6.1.16). Catalysed by glutamine---fructose-6-phosphate transaminase (isomerizing): glmS (PIG85_03190).
Step 2: D-Glucosamine 6-phosphate <=> alpha-D-Glucosamine 1-phosphate. alpha-D-Glucosamine 1-phosphate <=> D-Glucosamine 6-phosphate (R02060, EC 5.4.2.10). Catalysed by phosphoglucosamine mutase: glmM (PIG85_03180).
Step 3: alpha-D-Glucosamine 1-phosphate => N-Acetyl-alpha-D-glucosamine 1-phosphate. Reaction R05332.
Step 4: N-Acetyl-alpha-D-glucosamine 1-phosphate => UDP-N-acetyl-alpha-D-glucosamine. Reaction R00416.
Step 5: UDP-N-acetyl-alpha-D-glucosamine => UDP-N-acetyl-3-(1-carboxyvinyl)-D-glucosamine. Phosphoenolpyruvate + UDP-N-acetyl-alpha-D-glucosamine <=> UDP-N-acetyl-3-(1-carboxyvinyl)-D-glucosamine + Orthophosphate (R00660, EC 2.5.1.7). Catalysed by UDP-N-acetylglucosamine 1-carboxyvinyltransferase: murA (PIG85_07110).
Step 6: UDP-N-acetyl-3-(1-carboxyvinyl)-D-glucosamine => UDP-N-acetylmuramate. UDP-N-acetylmuramate + NAD+ <=> UDP-N-acetyl-3-(1-carboxyvinyl)-D-glucosamine + NADH + H+ (R03191, EC 1.3.1.98). Catalysed by UDP-N-acetylmuramate dehydrogenase: PIG85_08245. Alternatively: UDP-N-acetylmuramate + NADP+ <=> UDP-N-acetyl-3-(1-carboxyvinyl)-D-glucosamine + NADPH + H+ (R03192, EC 1.3.1.98). Catalysed by UDP-N-acetylmuramate dehydrogenase: PIG85_08245.

## Reaction sequence 4 (genes listed for only part of it)
Step 1: D-Fructose 6-phosphate <=> D-Mannose 6-phosphate. D-Mannose 6-phosphate <=> D-Fructose 6-phosphate (R00772, EC 5.3.1.8). Catalysed by mannose-6-phosphate isomerase: manA (PIG85_03625).
Step 2: D-Mannose 6-phosphate <=> D-Mannose 1-phosphate (R01818, EC 5.4.2.8). Catalysed by phosphomannomutase: PIG85_09990.
Step 3: D-Mannose 1-phosphate <=> GDP-mannose. Reaction R00885.

## Further reactions
  alpha-D-Galactose => alpha-D-Galactose 1-phosphate. ATP + alpha-D-Galactose <=> ADP + alpha-D-Galactose 1-phosphate (R01092, EC 2.7.1.6). Catalysed by galactokinase: PIG85_02190, galK (PIG85_03340).
  D-Glucosamine 6-phosphate => D-Fructose 6-phosphate. D-Glucosamine 6-phosphate + H2O <=> D-Fructose 6-phosphate + Ammonia (R00765, EC 3.5.99.6). Catalysed by glucosamine-6-phosphate deaminase: PIG85_09855.
  UDP-N-acetyl-alpha-D-glucosamine <=> UDP-N-acetyl-D-mannosamine (R00420, EC 5.1.3.14). Catalysed by UDP-N-acetylglucosamine 2-epimerase (non-hydrolysing): wecB (PIG85_02700), wecB (PIG85_07815).
  N-Acetyl-D-mannosamine 6-phosphate <=> N-Acetyl-D-glucosamine 6-phosphate. N-Acetyl-D-glucosamine 6-phosphate <=> N-Acetyl-D-mannosamine 6-phosphate (R02087, EC 5.1.3.9). Catalysed by N-acylglucosamine-6-phosphate 2-epimerase: PIG85_09850.
  N-Acetyl-D-glucosamine 6-phosphate => D-Glucosamine 6-phosphate. N-Acetyl-D-glucosamine 6-phosphate + H2O <=> D-Glucosamine 6-phosphate + Acetate (R02059, EC 3.5.1.25). Catalysed by N-acetylglucosamine-6-phosphate deacetylase: PIG85_04220.
  N-Acetyl-D-glucosamine => N-Acetyl-D-glucosamine 6-phosphate. Protein N(pi)-phospho-L-histidine + N-Acetyl-D-glucosamine <=> Protein histidine + N-Acetyl-D-glucosamine 6-phosphate (R05199, EC 2.7.1.193). Catalysed by N-acetylglucosamine PTS system EIICBA or EIICB component: PIG85_07025.
  alpha-D-Glucose 6-phosphate <=> beta-D-Fructose 6-phosphate (R02740, EC 5.3.1.9). Catalysed by glucose-6-phosphate isomerase: pgi (PIG85_03280).
  alpha-D-Glucose 6-phosphate <=> D-Fructose 6-phosphate (R13199, EC 5.3.1.9). Catalysed by glucose-6-phosphate isomerase: pgi.
  D-Glucose 1-phosphate <=> ADP-glucose. ATP + D-Glucose 1-phosphate <=> Diphosphate + ADP-glucose (R00948, EC 2.7.7.27). Catalysed by glucose-1-phosphate adenylyltransferase: glgC (PIG85_04975).
  D-Glucose 1-phosphate => dTDP-glucose. dTTP + D-Glucose 1-phosphate <=> Diphosphate + dTDP-glucose (R02328, EC 2.7.7.24). Catalysed by glucose-1-phosphate thymidylyltransferase: PIG85_02185.
  UDP-L-arabinose <=> UDP-L-arabinofuranose (R09009, EC 5.4.99.9). Catalysed by UDP-galactopyranose mutase: glf.
  D-Fructose => D-Fructose 6-phosphate. ATP + D-Fructose <=> ADP + D-Fructose 6-phosphate (R00760, EC 2.7.1.4). Catalysed by fructokinase: PIG85_08555.

This pathway is Amino sugar and nucleotide sugar metabolism - Winkia neuii subsp. anitrata.
KEGG pathway wne00520
Class: Metabolism > Glycan biosynthesis and metabolism

## Modules complete in this genome
  UDP-Glc biosynthesis, Glc => UDP-Glc (M00549)
  UDP-Galf biosynthesis, UDP-Glc => UDP-Galf (M01004)
